MapMan bin: Chromatin organisation > nucleosome remodeling > SWI/SNF chromatin remodeling complexes > BAF-type modules > component AN3/GIF
Species: Helianthus annuus
Database: MapMan bin assignment (PLAZA 5.0)
Identifier: 12.4.1.2.1
Parent bin: Chromatin organisation > nucleosome remodeling > SWI/SNF chromatin remodeling complexes > BAF-type modules

Genes assigned to this bin (3):
- HanXRQChr07g0200601
- HanXRQChr08g0217191
- HanXRQChr14g0455321
